A KEGG organism pathway
Organism: Methanococcoides burtonii (Prokaryotes > Archaea > Methanobacteriota > Methanococcoides)
Projected from a reference pathway through KEGG orthologs, so not all of it need apply to this organism.

[Reactions]
- L-Aspartate => 4-Phospho-L-aspartate. ATP + L-Aspartate <=> ADP + 4-Phospho-L-aspartate (R00480, EC 2.7.2.4). Catalysed by aspartate kinase: Mbur_1980.
- Pyruvate + L-Aspartate 4-semialdehyde => (2S,4S)-4-Hydroxy-2,3,4,5-tetrahydrodipicolinate. L-Aspartate 4-semialdehyde + Pyruvate <=> (2S,4S)-4-Hydroxy-2,3,4,5-tetrahydrodipicolinate + H2O (R10147, EC 4.3.3.7). Catalysed by 4-hydroxy-tetrahydrodipicolinate synthase: Mbur_0147.
- (2S,4S)-4-Hydroxy-2,3,4,5-tetrahydrodipicolinate => 2,3,4,5-Tetrahydrodipicolinate. 2,3,4,5-Tetrahydrodipicolinate + NAD+ + H2O <=> (2S,4S)-4-Hydroxy-2,3,4,5-tetrahydrodipicolinate + NADH + H+ (R04198, EC 1.17.1.8). Catalysed by 4-hydroxy-tetrahydrodipicolinate reductase: Mbur_0148.
- (2S,4S)-4-Hydroxy-2,3,4,5-tetrahydrodipicolinate => 2,3,4,5-Tetrahydrodipicolinate. 2,3,4,5-Tetrahydrodipicolinate + NADP+ + H2O <=> (2S,4S)-4-Hydroxy-2,3,4,5-tetrahydrodipicolinate + NADPH + H+ (R04199, EC 1.17.1.8). Catalysed by 4-hydroxy-tetrahydrodipicolinate reductase: Mbur_0148.

[Other genes on the map]
- Mbur_0379: Aspartate-semialdehyde dehydrogenase [K00133; EC 1.2.1.11]

Name of this pathway: Monobactam biosynthesis - Methanococcoides burtonii
KEGG pathway mbu00261
Class: Metabolism > Biosynthesis of other secondary metabolites
